Organism: Agrococcus casei LMG 22410. Proteins placed by automatic annotation (unreviewed entries).

Sub-pathway: L-homoserine from L-aspartate
Step 1 of 3: aspartate kinase (EC 2.7.2.4). Genes: CZ674_11675 (A0A1R4GFV0)
  L-aspartate + ATP = 4-phospho-L-aspartate + ADP [RHEA:23776]
Step 2 of 3: aspartate-semialdehyde dehydrogenase (EC 1.2.1.11). Genes: asd (CZ674_11670, A0A1R4GGP2)
  L-aspartate 4-semialdehyde + phosphate + NADP(+) = 4-phospho-L-aspartate + NADPH + H(+) [RHEA:24284]
Step 3 of 3: homoserine dehydrogenase (EC 1.1.1.3). Genes: CZ674_07380 (A0A1R4FY06)
  L-homoserine + NAD(+) = L-aspartate 4-semialdehyde + NADH + H(+) [RHEA:15757]
  L-homoserine + NADP(+) = L-aspartate 4-semialdehyde + NADPH + H(+) [RHEA:15761]

Not placed at a step:
Other members. Genes: CZ674_12575 (A0A1R4GJM1)

Pathway: L-methionine biosynthesis via de novo pathway (amino-acid biosynthesis) in Agrococcus casei LMG 22410.
